One subsystem of EMBL GEMs Streptomyces uncialis DCA2648, a genome-scale metabolic model of Streptomyces uncialis DCA2648: 128 reactions and 124 genes.
The model file names no subsystems; reactions are grouped by the subsystem or pathway that their identifiers have in BiGG, VMH, KEGG or MetaCyc, so a group may be only a fragment of its pathway.

- Chorismate + L-Glutamine => 4-amino-4-deoxychorismate + L-Glutamate in the cytosol. 4-amino-4-deoxychorismate synthase (EC 2.6.1.85), encoded by WP_073782694.1 and WP_073792124.1.
- 4-amino-4-deoxychorismate => 4-Aminobenzoate + H+ + Pyruvate in the cytosol. 4-aminobenzoate synthase (EC 4.1.3.38), encoded by mltG.
- 4-Aminobenzoate + 6-hydroxymethyl-dihydropterin pyrophosphate => Dihydropteroate + Diphosphate in the cytosol. Dihydropteroate synthase (EC 2.5.1.15), encoded by folP or WP_073795296.1.
- ATP + Dihydropteroate + L-Glutamate => ADP + 7,8-Dihydrofolate + H+ + Phosphate in the cytosol. Dihydrofolate synthase (EC 6.3.2.17), encoded by folC.
- 7,8-Dihydrofolate + H+ + NADPH <=> NADP+ + 5,6,7,8-Tetrahydrofolate in the cytosol. Dihydrofolate reductase (EC 1.5.1.3), encoded by OG711_RS08655.
- Glyceraldehyde 3-phosphate + H+ + Pyruvate => CO2 + 1-deoxy-D-xylulose 5-phosphate in the cytosol. 1-deoxy-D-xylulose 5-phosphate synthase (EC 2.2.1.7), encoded by WP_073789667.1.
- 1-deoxy-D-xylulose 5-phosphate + H+ + NADPH => 2-C-methyl-D-erythritol 4-phosphate + NADP+ in the cytosol. 1-deoxy-D-xylulose reductoisomerase (EC 1.1.1.267), encoded by WP_073793364.1.
- 2-C-methyl-D-erythritol 4-phosphate + CTP + H+ => 4-(cytidine 5'-diphospho)-2-C-methyl-D-erythritol + Diphosphate in the cytosol. 2-C-methyl-D-erythritol 4-phosphate cytidylyltransferase (EC 2.7.7.60), encoded by WP_073783366.1.
- 4-(cytidine 5'-diphospho)-2-C-methyl-D-erythritol + ATP => 2-phospho-4-(cytidine 5'-diphospho)-2-C-methyl-D-erythritol + ADP + H+ in the cytosol. 4-(cytidine 5'-diphospho)-2-C-methyl-D-erythritol kinase (EC 2.7.1.148), encoded by WP_073783770.1.
- 2-phospho-4-(cytidine 5'-diphospho)-2-C-methyl-D-erythritol => 2-C-methyl-D-erythritol 2,4-cyclodiphosphate + CMP in the cytosol. 2-C-methyl-D-erythritol 2,4-cyclodiphosphate synthase (EC 4.6.1.12), encoded by WP_073783368.1.
- 2-C-methyl-D-erythritol 2,4-cyclodiphosphate + NADH => 1-hydroxy-2-methyl-2-(E)-butenyl 4-diphosphate + H2O + NAD+ in the cytosol. 2C-methyl-D-erythritol 2,4 cyclodiphosphate dehydratase, encoded by ispG.
- H+ + 1-hydroxy-2-methyl-2-(E)-butenyl 4-diphosphate + NADH => Dimethylallyl diphosphate + H2O + NAD+ in the cytosol. 1-hydroxy-2-methyl-2-(E)-butenyl 4-diphosphate reductase (dmpp) (EC 1.17.1.2), encoded by WP_073784542.1 or rpsA.
- Dimethylallyl diphosphate + Isopentenyl diphosphate => Geranyl diphosphate + Diphosphate in the cytosol. Dimethylallyltranstransferase (EC 2.5.1.1), encoded by OG711_RS06490 or OG711_RS23225.
- Geranyl diphosphate + Isopentenyl diphosphate => Farnesyl diphosphate + Diphosphate in the cytosol. Geranyltranstransferase (EC 2.5.1.10), encoded by hpnD or OG711_RS14050 or OG711_RS23225.
- Farnesyl diphosphate + 5 Isopentenyl diphosphate => All-trans-Octaprenyl diphosphate + 5 Diphosphate in the cytosol. Octaprenyl pyrophosphate synthase (EC 2.5.1.90), encoded by OG711_RS23225.
- 1,4-Dihydroxy-2-naphthoate + H+ + All-trans-Octaprenyl diphosphate => 2-Demethylmenaquinol 8 + CO2 + Diphosphate in the cytosol. 1,4-dihydroxy-2-naphthoate octaprenyltransferase (EC 2.5.1.74), encoded by OG711_RS23020 and WP_073792999.1.
- 2-Demethylmenaquinol 8 + S-Adenosyl-L-methionine => S-Adenosyl-L-homocysteine + H+ + Menaquinol 8 in the cytosol. S-adenosylmethione:2-demthylmenaquinole methyltransferase (menaquinone 8) (EC 2.1.1.163), encoded by WP_073785791.1 or OG711_RS02610.
- 4-Hydroxybenzoate + All-trans-Octaprenyl diphosphate => 3-Octaprenyl-4-hydroxybenzoate + Diphosphate in the cytosol. Hydroxybenzoate octaprenyltransferase (EC 2.5.1.39), no gene assigned.
- 3-Octaprenyl-4-hydroxybenzoate + H+ => 2-Octaprenylphenol + CO2 in the cytosol. Octaprenyl-hydroxybenzoate decarboxylase (EC 4.1.1.98), encoded by OG711_RS23020 or OG711_RS22935.
- 2-Octaprenylphenol + 0.5 O2 => 2-Octaprenyl-6-hydroxyphenol in the cytosol. 2-Octaprenylphenol hydroxylase, encoded by WP_079184726.1 or OG711_RS09825.
- Farnesyl diphosphate + 8 Isopentenyl diphosphate => 8 Diphosphate + Undecaprenyl diphosphate in the cytosol. Undecaprenyl diphosphate synthase (EC 2.5.1, 2.5.1.31, 2.5.1.), encoded by WP_073788181.1.
- Isopentenyl diphosphate <=> Dimethylallyl diphosphate in the cytosol. Isopentenyl-diphosphate D-isomerase (EC 5.3.3.2), encoded by idi or WP_073792300.1.
- H+ + 1-hydroxy-2-methyl-2-(E)-butenyl 4-diphosphate + NADH => H2O + Isopentenyl diphosphate + NAD+ in the cytosol. 1-hydroxy-2-methyl-2-(E)-butenyl 4-diphosphate reductase (ipdp) (EC 1.17.1.2), encoded by WP_073784542.1 or rpsA.
- 1-deoxy-D-xylulose 5-phosphate + NAD+ + O-Phospho-4-hydroxy-L-threonine => CO2 + H+ + 2 H2O + NADH + Pyridoxine 5'-phosphate + Phosphate in the cytosol. Pyridoxine 5'-phosphate synthase, no gene assigned.
- O2 + Pyridoxine 5'-phosphate => Hydrogen peroxide + Pyridoxal 5'-phosphate in the cytosol. Pyridoxine 5'-phosphate oxidase (EC 1.4.3.5), encoded by WP_073785366.1 or WP_079184494.1.
- D-Alanine + Pyridoxal 5'-phosphate => Pyridoxamine 5'-phosphate + Pyruvate in the cytosol. D-alanine transaminase, encoded by WP_079185163.1.
- H2O + Pyridoxamine 5'-phosphate => Phosphate + Pyridoxamine in the cytosol. Hypothetical enyme (EC 3.1.3.74), encoded by WP_073793875.1.
- H2O + O2 + Pyridoxamine 5'-phosphate => Hydrogen peroxide + Ammonium + Pyridoxal 5'-phosphate in the cytosol. Pyridoxamine 5'-phosphate oxidase (EC 1.4.3.5), encoded by WP_073785366.1 or WP_079184494.1.
- L-Alanine + Pyridoxal 5'-phosphate => Pyridoxamine 5'-phosphate + Pyruvate in the cytosol. Alanine transaminase, encoded by WP_079185163.1.
- H2O + Pyridoxal 5'-phosphate => Phosphate + Pyridoxal in the cytosol. Pyridoxal 5-phosphate phosphatase (EC 3.1.3.74), encoded by WP_073787333.1 or OG711_RS23220 or WP_073793875.1.
- ATP + Pyridoxal => ADP + H+ + Pyridoxal 5'-phosphate in the cytosol. Pyridoxal kinase (EC 2.7.1.35), no gene assigned.
- H2O + Pyridoxine 5'-phosphate => Phosphate + Pyridoxine in the cytosol. Pyridoxine 5-phosphate phosphatase (EC 3.1.3.74), encoded by WP_073787333.1 or WP_073793875.1.
- ATP + L-Cysteine + 1-deoxy-D-xylulose 5-phosphate + L-Tyrosine => 4-Methyl-5-(2-phosphoethyl)-thiazole + L-Alanine + AMP + CO2 + H+ + H2O + Diphosphate + 4-Hydroxy-benzyl alcohol in the cytosol. Thiazole phosphate synthesis, encoded by thiO or WP_073791163.1.
- 2-Methyl-4-amino-5-hydroxymethylpyrimidine diphosphate + 4-Methyl-5-(2-phosphoethyl)-thiazole + H+ => Diphosphate + Thiamin monophosphate in the cytosol. Thiamine-phosphate diphosphorylase (EC 2.5.1.3), encoded by WP_073791149.1 or thiD.
- ATP + Thiamin monophosphate => ADP + Thiamine diphosphate in the cytosol. Thiamine-phosphate kinase (EC 2.7.4.16), encoded by OG711_RS11470.
- 2 H2O + Thiamine diphosphate => H+ + 2 Phosphate + Thiamin in the cytosol. Acidphosphatase (EC 3.1.3.2), encoded by WP_073794478.1.
- ATP + Thiamin => ADP + H+ + Thiamin monophosphate in the cytosol. Thiamine kinase (EC 2.7.1.89), no gene assigned.
- ATP + L-Cysteine + L-Glutamate => ADP + Gamma-L-Glutamyl-L-cysteine + H+ + Phosphate in the cytosol. Gamma-glutamylcysteine synthetase (EC 6.3.2.2), encoded by WP_079184519.1.
- ATP + Gamma-L-Glutamyl-L-cysteine + Glycine => ADP + Reduced glutathione + H+ + Phosphate in the cytosol. Glutathione synthetase (EC 6.3.2.3), no gene assigned.
- Formaldehyde + Reduced glutathione <=> Hydroxymethylglutathione in the cytosol. Formaldehyde glutathione ligase (spontaneous) (EC 4.4.1.22), spontaneous (no gene).
- Hydroxymethylglutathione + NAD+ <=> S-Formylglutathione + H+ + NADH in the cytosol. Formaldehyde dehydrogenase (EC 1.1.1, 1.1.1.284), encoded by OG711_RS37370.
- S-Formylglutathione + H2O => Formate + Reduced glutathione + H+ in the cytosol. S-Formylglutathione hydralase (EC 3.1.2.12), no gene assigned.
- Oxidized glutathione + H+ + NADPH <=> 2 Reduced glutathione + NADP+ in the cytosol. Glutathione oxidoreductase (EC 1.8.1.7), no gene assigned.
- ATP + L-Glutamate + TRNA (Glu) => AMP + L-Glutamyl-tRNA(Glu) + Diphosphate in the cytosol. Glutamyl-tRNA synthetase (EC 6.1.1.24), no gene assigned.
- L-Glutamyl-tRNA(Glu) + H+ + NADPH => L-Glutamate 1-semialdehyde + NADP+ + TRNA (Glu) in the cytosol. Glutamyl-tRNA reductase (EC 1.2.1.70), encoded by OG711_RS22590.
- L-Glutamate 1-semialdehyde <=> 5-Amino-4-oxopentanoate in the cytosol. Glutamate-1-semialdehyde aminotransferase (EC 5.4.3.8), encoded by WP_073792554.1 or WP_073793009.1 or WP_073793825.1.
- 2 5-Amino-4-oxopentanoate => H+ + 2 H2O + Porphobilinogen in the cytosol. Porphobilinogen synthase (EC 4.2.1.24), encoded by hemB.
- H2O + 4 Porphobilinogen => Hydroxymethylbilane + 4 Ammonium in the cytosol. Hydroxymethylbilane synthase (EC 4.3.1.8), encoded by hemC.
- Hydroxymethylbilane => H2O + Uroporphyrinogen III in the cytosol. Uroporphyrinogen-III synthase (EC 4.2.1.75), encoded by OG711_RS22600.
- 2 S-Adenosyl-L-methionine + Uroporphyrinogen III => 2 S-Adenosyl-L-homocysteine + Dihydrosirohydrochlorin + H+ in the cytosol. Uroporphyrinogen methyltransferase (EC 2.1.1.107), encoded by cobA.
- Dihydrosirohydrochlorin + NAD+ => H+ + NADH + Sirohydrochlorin in the cytosol. Sirohydrochlorin dehydrogenase (NAD) (EC 1.3.1.76), encoded by cobA.
- Fe2+ + Sirohydrochlorin => 3 H+ + Siroheme in the cytosol. Sirohydrochlorin ferrochelatase (EC 4.99.1.4), encoded by cobA.
- Dihydrosirohydrochlorin + NAD+ => H+ + NADH + Sirohydrochlorin 2 in the cytosol. SHCHD3, encoded by cobA.
- 4 H+ + Uroporphyrinogen III => 4 CO2 + Coproporphyrinogen III in the cytosol. Uroporphyrinogen decarboxylase (uroporphyrinogen III) (EC 4.1.1.37), encoded by WP_073789682.1.
- Coproporphyrinogen III + 2 H+ + O2 => 2 CO2 + 2 H2O + Protoporphyrinogen IX in the cytosol. Coproporphyrinogen oxidase (O2 required) (EC 1.3.3.3), encoded by WP_073782445.1 or hemW.
- 1.5 O2 + Protoporphyrinogen IX => 3 H2O + Protoporphyrin in the cytosol. Protoporphyrinogen oxidase (aerobic) (EC 1.3.3.4), encoded by WP_073784285.1 or WP_073789687.1.
- Fe2+ + Protoporphyrin => 2 H+ + Protoheme in the cytosol. Ferrochelatase (EC 4.99.1.1), encoded by WP_073789464.1.
- L-Glutamate + 2-Oxo-3-hydroxy-4-phosphobutanoate <=> 2-Oxoglutarate + O-Phospho-4-hydroxy-L-threonine in the cytosol. O-Phospho-4-hydroxy-L-threonine:2-oxoglutarate aminotransferase (EC 2.6.1.52), encoded by serC.
- H2O + O-Phospho-4-hydroxy-L-threonine => 4-Hydroxy-L-threonine + Phosphate in the cytosol. 4-Hydroxy-L-threonine synthase (EC 4.2.3.1), encoded by thrC.
- 2-Demethylmenaquinone 8 + S-Adenosyl-L-methionine => S-Adenosyl-L-homocysteine + H+ + Menaquinone 8 in the cytosol. S-adenosylmethione:2-demethylmenaquinone methyltransferase, encoded by WP_073785791.1 or OG711_RS35000.
- 5-amino-1-(5-phospho-D-ribosyl)imidazole + H2O => 4-Amino-2-methyl-5-phosphomethylpyrimidine + 2 Formate + 4 H+ in the cytosol. 4-amino-2-methyl-5-phosphomethylpyrimidine synthetase, encoded by WP_073787840.1.
- 4-Amino-2-methyl-5-phosphomethylpyrimidine + ATP => 2-Methyl-4-amino-5-hydroxymethylpyrimidine diphosphate + ADP in the cytosol. Phosphomethylpyrimidine kinase (EC 2.7.4.7), encoded by thiD.
- 5-amino-1-(5-phospho-D-ribosyl)imidazole + H2O + NAD+ => 4-Amino-2-methyl-5-phosphomethylpyrimidine + 2 Formate + 3 H+ + NADH in the cytosol. 4-amino-2-methyl-5-phosphomethylpyrimidine synthetase, encoded by WP_073787840.1.
- L-Aspartate + H+ => Beta-Alanine + CO2 in the cytosol. Aspartate 1-decarboxylase (EC 4.1.1.15), encoded by panD or WP_079184544.1.
- Beta-Alanine + ATP + (R)-Pantoate => AMP + H+ + (R)-Pantothenate + Diphosphate in the cytosol. Pantothenate synthase (EC 6.3.2.1), encoded by WP_079185162.1.
- ATP + (R)-Pantothenate => D-4'-Phosphopantothenate + ADP + H+ in the cytosol. Pantothenate kinase (EC 2.7.1.33), encoded by coaA or OG711_RS22320.
- D-4'-Phosphopantothenate + CTP + L-Cysteine => N-((R)-4-Phosphopantothenoyl)-L-cysteine + CMP + H+ + Diphosphate in the cytosol. Phosphopantothenate-cysteine ligase (EC 6.3.2.5), encoded by WP_073791961.1 or WP_073792219.1.
- N-((R)-4-Phosphopantothenoyl)-L-cysteine + H+ => CO2 + Pantetheine 4'-phosphate in the cytosol. Phosphopantothenoylcysteine decarboxylase (EC 4.1.1.36), encoded by WP_073791961.1 or WP_073792219.1.
- ATP + H+ + Pantetheine 4'-phosphate => Dephospho-CoA + Diphosphate in the cytosol. Pantetheine-phosphate adenylyltransferase (EC 2.7.7.3), encoded by WP_073793299.1.
- ATP + Dephospho-CoA => ADP + CoA + H+ in the cytosol. Dephospho-CoA kinase (EC 2.7.1.24), encoded by WP_073790899.1.
- L-Aspartate + O2 => H+ + Hydrogen peroxide + Iminoaspartate in the cytosol. L-aspartate oxidase (EC 1.4.3.16), no gene assigned.
- Dihydroxyacetone phosphate + Iminoaspartate => 2 H2O + Phosphate + Quinolinate in the cytosol. Quinolinate synthase (EC 2.5.1.72), encoded by nadA.
- 2 H+ + 5-Phospho-alpha-D-ribose 1-diphosphate + Quinolinate => CO2 + Nicotinate D-ribonucleotide + Diphosphate in the cytosol. Nicotinate-nucleotide diphosphorylase (carboxylating) (EC 2.4.2.19), encoded by WP_079185161.1.
- Dethiobiotin + 2 Sulfur <=> Biotin + Hydrogen sulfide in the cytosol. Biotin synthase (EC 2.8.1.6), encoded by WP_073794725.1.
- ATP + Cobinamide + H+ <=> Adenosyl cobinamide + Inorganic triphosphate in the cytosol. Cobinamide adenyltransferase (EC 2.5.1.17), encoded by cobO.
- ATP + Cob(I)alamin + H+ <=> Adenosylcobalamin + Inorganic triphosphate in the cytosol. Cob(I)alamin adenosyltransferase (EC 2.5.1.17), encoded by cobO.
- ATP + Cobinamide + H2O => Adenosyl cobinamide + Phosphate + Diphosphate in the cytosol. Cobinamide adenyltransferase, no gene assigned.
- ATP + Cob(I)alamin + H2O => Adenosylcobalamin + Phosphate + Diphosphate in the cytosol. Cob(I)alamin adenosyltransferase (EC 2.5.1.17), no gene assigned.
- D-Ribulose 5-phosphate => 3,4-dihydroxy-2-butanone 4-phosphate + Formate + H+ in the cytosol. 3,4-Dihydroxy-2-butanone-4-phosphate synthase (EC 4.1.99.12), no gene assigned.
- 4-(1-D-Ribitylamino)-5-aminouracil + 3,4-dihydroxy-2-butanone 4-phosphate => 6,7-Dimethyl-8-(1-D-ribityl)lumazine + 2 H2O + Phosphate in the cytosol. Riboflavin synthase (EC 2.5.1.78), encoded by ribH and OG711_RS32565.
- 2 6,7-Dimethyl-8-(1-D-ribityl)lumazine => 4-(1-D-Ribitylamino)-5-aminouracil + Riboflavin in the cytosol. Riboflavin synthase (EC 2.5.1.9), encoded by ribH and OG711_RS32565.
- ATP + Riboflavin => ADP + FMN + H+ in the cytosol. Riboflavin kinase (EC 2.7.1.26), encoded by WP_073792268.1 or OG711_RS10920.
- ATP + FMN + H+ => FAD + Diphosphate in the cytosol. FMN adenylyltransferase (EC 2.7.7.2), encoded by OG711_RS10920.
- FMN + H+ + NADH => Reduced FMN + NAD+ in the cytosol. FMN reductase (EC 1.5.1.42), encoded by WP_073782329.1 or WP_073783279.1 or OG711_RS12625.
- FMN + H+ + NADPH => Reduced FMN + NADP+ in the cytosol. FMN reductase (EC 1.5.1.39), encoded by WP_073782329.1 or OG711_RS12625.
- ATP + 1-deoxy-D-xylulose => ADP + 1-deoxy-D-xylulose 5-phosphate + H+ in the cytosol. 1-Deoxy-D-xylulose kinase (EC 2.7.1), encoded by WP_073792704.1 or WP_079184652.1.
- D-Erythrose 4-phosphate + H2O + NAD+ <=> 4-Phospho-D-erythronate + 2 H+ + NADH in the cytosol. Erythrose 4-phosphate dehydrogenase (EC 1.2.1.72), encoded by gap.
- 4-Phospho-D-erythronate + NAD+ <=> H+ + NADH + 2-Oxo-3-hydroxy-4-phosphobutanoate in the cytosol. Erythronate 4-phosphate (4per) dehydrogenase (EC 1.1.1.290), encoded by WP_073792547.1.
- ATP + GDP => AMP + H+ + Guanosine 3',5'-bis(diphosphate) in the cytosol. GDP diphosphokinase (EC 2.7.6.5), no gene assigned.
- H2O + Guanosine 3',5'-bis(diphosphate) => GDP + Diphosphate in the cytosol. Guanosine-3',5'-bis(diphosphate) 3'-diphosphatase (EC 3.1.7.2), encoded by WP_079184297.1.
- Reduced glutathione + H2O => Cys-Gly + L-Glutamate in the periplasm. Glutathione hydralase (periplasmic) (EC 3.4.19, 3.4.19.13), encoded by WP_079184702.1.
- GTP + H2O => 2-Amino-4-hydroxy-6-(erythro-1,2,3-trihydroxypropyl)dihydropteridine triphosphate + Formate + H+ in the cytosol. GTP cyclohydrolase I (EC 3.5.4.16), encoded by folE.
- 2-Amino-4-hydroxy-6-(erythro-1,2,3-trihydroxypropyl)dihydropteridine triphosphate + H2O => Dihydroneopterin monophosphate + H+ + Diphosphate in the cytosol. Dihydroneopterin triphosphate pyrophosphatase (EC 3.6.1.67), encoded by WP_073783334.1 or OG711_RS13830 or OG711_RS22745 or WP_073793090.1 or WP_073793613.1.
- Dihydroneopterin monophosphate + H2O => Dihydroneopterin + Phosphate in the cytosol. Dihydroneopterin monophosphate dephosphorylase (EC 3.6.1.-), encoded by WP_073793090.1 or OG711_RS21655 or WP_079184882.1.
- Dihydroneopterin <=> 6-hydroxymethyl dihydropterin + Glycolaldehyde in the cytosol. Dihydroneopterin aldolase reversible (EC 4.1.2.25), encoded by WP_073795301.1.
- 6-hydroxymethyl dihydropterin + ATP => 6-hydroxymethyl-dihydropterin pyrophosphate + AMP + H+ in the cytosol. 6-hydroxymethyl-dihydropterin pyrophosphokinase (EC 2.7.6.3), encoded by WP_073795303.1.
- GTP + 3 H2O => 2,5-Diamino-6-(ribosylamino)-4-(3H)-pyrimidinone 5'-phosphate + Formate + 2 H+ + Diphosphate in the cytosol. GTP cyclohydrolase II (25drapp) (EC 3.5.4.25), no gene assigned.
- 2,5-Diamino-6-(ribosylamino)-4-(3H)-pyrimidinone 5'-phosphate + H+ + H2O => 5-Amino-6-(5'-phosphoribosylamino)uracil + Ammonium in the cytosol. Diaminohydroxyphosphoribosylaminopryrimidine deaminase (25drapp) (EC 3.5.4.26), encoded by WP_073791847.1.
- 5-Amino-6-(5'-phosphoribosylamino)uracil + H+ + NADPH => 5-Amino-6-(5'-phosphoribitylamino)uracil + NADP+ in the cytosol. 5-amino-6-(5-phosphoribosylamino)uracil reductase (EC 1.1.1.193), encoded by WP_073791847.1 or WP_079184742.1.
- 5-Amino-6-(5'-phosphoribitylamino)uracil + H2O => 4-(1-D-Ribitylamino)-5-aminouracil + Phosphate in the cytosol. Pyrimidine phosphatase (EC 3.1.3.-), no gene assigned.
- ATP + GTP => AMP + Guanosine 3'-diphosphate 5'-triphosphate + H+ in the cytosol. GTP diphosphokinase (EC 2.7.6.5), encoded by OG711_RS32200.
- Guanosine 3'-diphosphate 5'-triphosphate + H2O => GTP + Diphosphate in the cytosol. Guanosine 3'-diphosphate 5'-triphosphate 3'-diphosphatase (EC 3.1.7.2), encoded by WP_079184297.1.
- 4-Amino-5-hydroxymethyl-2-methylpyrimidine + ATP => 4-Amino-2-methyl-5-phosphomethylpyrimidine + ADP + H+ in the cytosol. Hydroxymethylpyrimidine kinase (ATP) (EC 2.7.1.49), encoded by thiD.
- Chorismate <=> Isochorismate in the cytosol. Isochorismate synthase (EC 5.4.4.2), encoded by OG711_RS37230.
- H2O + Isochorismate => 2,3-Dihydro-2,3-dihydroxybenzoate + Pyruvate in the cytosol. Isochorismatase (EC 3.3.2.1), encoded by WP_073787685.1 or WP_073788171.1.
- 2,3-Dihydro-2,3-dihydroxybenzoate + NAD+ <=> 2,3-Dihydroxybenzoate + H+ + NADH in the cytosol. 2,3-dihydro-2,3-dihydroxybenzoate dehydrogenase (EC 1.3.1.28), encoded by OG711_RS37765 or WP_073788177.1.
- 2,3-Dihydroxybenzoate + ATP + H+ => (2,3-Dihydroxybenzoyl)adenylate + Diphosphate in the cytosol. 2,3-dihydroxybenzoate adenylate synthase (EC 2.7.7.58), encoded by WP_073788173.1.
- 3 (2,3-Dihydroxybenzoyl)adenylate + 3 L-seryl-AMP => 6 AMP + Enterochelin + 9 H+ in the cytosol. Enterochelin synthase, encoded by WP_073785750.1 or OG711_RS08525 or WP_079184942.1.
- 3 (2,3-Dihydroxybenzoyl)adenylate + 3 L-seryl-AMP => 6 AMP + Enterochelin + 6 H+ in the cytosol. Enterochelin synthase, encoded by WP_073785750.1.
- H+ + Octanoyl-ACP (n-C8:0ACP) => Acyl carrier protein + Octanoate (protein bound) in the cytosol. Lipoyl(octanoyl) transferase, encoded by WP_073791361.1.
- [4Fe-4S] iron-sulfur cluster + 2 S-Adenosyl-L-methionine + H+ + NAD+ + Octanoate (protein bound) => [2Fe-2S] iron-sulfur cluster + 2 5'-Deoxyadenosine + 2 Fe2+ + Lipoate (protein bound) + 2 L-Methionine + NADH in the cytosol. Lipoate synthase, encoded by lipA.
- [2Fe-2S] iron-sulfur cluster + S-Adenosyl-L-methionine + Dethiobiotin => [2Fe-1S] desulfurated iron-sulfur cluster + Biotin + 5'-Deoxyadenosine + H+ + L-Methionine in the cytosol. Biotin synthase, no gene assigned.
- [2Fe-1S] desulfurated iron-sulfur cluster + IscS with bound sulfur + IscU scaffold protein => 4 H+ + IscS sulfur acceptor protein + IscU with bound [2Fe-2S] cluster in the cytosol. ISC [2Fe-2S] regeneration, encoded by WP_073790782.1 and OG711_RS11875.
- L-Cysteine + IscS sulfur acceptor protein => L-Alanine + IscS with bound sulfur in the cytosol. ISC Cysteine desulfuration, encoded by OG711_RS11875.
- FADH2 + 2 Fe2+ + 2 IscS with bound sulfur + IscU with bound [2Fe-2S] cluster => FAD + 6 H+ + 2 IscS sulfur acceptor protein + IscU with two bound [2Fe-2S] clusters in the cytosol. ISC [2Fe-2S] Synthesis II, encoded by WP_073790782.1 and OG711_RS11875.
- FADH2 + 2 H+ + IscU with two bound [2Fe-2S] clusters => FAD + IscU with bound [4Fe-4S] cluster in the cytosol. ISC [4Fe-4S] Reduction, encoded by WP_073790782.1 or (WP_073790782.1 and OG711_RS11875).
- 4 H+ + IscU with bound [4Fe-4S] cluster => [4Fe-4S] iron-sulfur cluster + IscU scaffold protein in the cytosol. ISC [4Fe-4S] Transfer, encoded by (WP_073790782.1 and OG711_RS28905) or (WP_073790782.1 and OG711_RS11875).
- 4 H+ + IscU with bound [2Fe-2S] cluster => [2Fe-2S] iron-sulfur cluster + IscU scaffold protein in the cytosol. ISC [2Fe-2S] Transfer, encoded by (WP_073790782.1 and OG711_RS28905) or (WP_073790782.1 and OG711_RS11875).
- 5'-Deoxyadenosine + H2O => 5'-deoxyribose + Adenine in the cytosol. 5'-deoxyadenosine nuclosidase, no gene assigned.
- 3-Methyl-2-oxobutanoate + H2O + 5,10-Methylenetetrahydrofolate => 2-Dehydropantoate + 5,6,7,8-Tetrahydrofolate in the cytosol. 3-methyl-2-oxobutanoate hydroxymethyltransferase (EC 2.1.2.11), encoded by WP_073791475.1.
- 2-Dehydropantoate + H+ + NADPH => NADP+ + (R)-Pantoate in the cytosol. 2-dehydropantoate 2-reductase (EC 1.1.1.169), encoded by ilvC.
- H2O + NAD+ => AMP + 2 H+ + NMN in the cytosol. NAD diphosphatase (EC 3.6.1.9), encoded by WP_073784699.1 or WP_079185007.1.
- ATP + H+ + NMN => NAD+ + Diphosphate in the cytosol. Nicotinamide-nucleotide adenylyltransferase (EC 2.7.7.18), encoded by WP_073792351.1 or WP_073793613.1.
- ATP + NAD+ => ADP + H+ + NADP+ in the cytosol. NAD kinase (EC 2.7.1.23), encoded by OG711_RS30635.
- ATP + Deamino-NAD+ + Ammonium => AMP + H+ + NAD+ + Diphosphate in the cytosol. NAD synthase (nh3) (EC 6.3.1.5), encoded by WP_073791466.1.
- H2O + Nicotinamide => Nicotinate + Ammonium in the cytosol. Nicotinamidase (EC 3.5.1.19), encoded by OG711_RS25020.
- ATP + N Ribosylnicotinamide C11H15N2O5 => ADP + H+ + NMN in the cytosol. Ribosylnicotinamide kinase (EC 2.7.1.22), encoded by WP_073783386.1 or WP_073792351.1.
- ATP + H+ + L-Serine <=> Diphosphate + L-seryl-AMP in the cytosol. (L-seryl)adenylate synthase, encoded by WP_073786021.1.

Genes: thrC, mltG, WP_073782694.1, WP_073792124.1, WP_079185163.1, WP_073785791.1, OG711_RS02610, OG711_RS35000, WP_073787840.1, WP_073791847.1, WP_079184742.1, panD, WP_079184544.1, WP_073794725.1, cobO, WP_073783770.1, WP_073782445.1, hemW, OG711_RS37765, WP_073788177.1, WP_073788173.1, OG711_RS08655, folC, OG711_RS23020, WP_073792999.1, WP_073795301.1, folP, WP_073795296.1, OG711_RS06490, OG711_RS23225, WP_073784542.1, rpsA, WP_073793090.1, OG711_RS21655, WP_079184882.1, WP_073783334.1, OG711_RS13830, OG711_RS22745, WP_073793613.1, WP_073790899.1, ilvC, WP_073793364.1, WP_073789667.1, WP_073792704.1, WP_079184652.1, gap, WP_073785750.1, OG711_RS08525, WP_079184942.1, OG711_RS37370, WP_073789464.1, OG711_RS10920, WP_073782329.1, WP_073783279.1, OG711_RS12625, WP_073792554.1, WP_073793009.1, WP_073793825.1, WP_079184297.1, WP_079184519.1, OG711_RS22590, hpnD, OG711_RS14050, WP_079184702.1, folE, OG711_RS32200, hemC, thiD, WP_073795303.1, WP_073793875.1, WP_073790782.1, OG711_RS11875, OG711_RS28905, OG711_RS37230, WP_073787685.1, WP_073788171.1, idi, WP_073792300.1, WP_073791361.1, lipA, ispG, WP_073783368.1, WP_073783366.1, WP_073791475.1, WP_073784699.1, WP_079185007.1, OG711_RS30635, WP_073791466.1, WP_073792351.1, OG711_RS25020, WP_079185161.1, serC, OG711_RS22935, WP_079184726.1, OG711_RS09825, WP_079185162.1, WP_073785366.1, WP_079184494.1, WP_073787333.1, WP_073792547.1, coaA, OG711_RS22320, hemB, WP_073791961.1, WP_073792219.1, WP_073784285.1, WP_073789687.1, WP_073793299.1, OG711_RS23220, nadA, WP_073792268.1, ribH, OG711_RS32565, WP_073783386.1, WP_073786021.1, cobA, WP_073794478.1, thiO, WP_073791163.1, OG711_RS11470, WP_073791149.1, WP_073788181.1, OG711_RS22600, WP_073789682.1

Subsystem: Cofactor and Prosthetic Group Biosynthesis